A KEGG organism pathway
Organism: Desulfosporosinus acidiphilus (Prokaryotes > Bacteria > Clostridia > Desulfosporosinus)
Derived from the reference map by orthology, which does not show that the pathway is active here.

Reactions:
- L-Glutamate => L-Glutamyl 5-phosphate. ATP + L-Glutamate <=> ADP + L-Glutamyl 5-phosphate (R00239, EC 2.7.2.11). Catalysed by glutamate 5-kinase: Desaci_3247.
- L-Glutamyl 5-phosphate => L-Glutamate 5-semialdehyde. L-Glutamate 5-semialdehyde + Orthophosphate + NADP+ <=> L-Glutamyl 5-phosphate + NADPH + H+ (R03313, EC 1.2.1.41). Catalysed by glutamate-5-semialdehyde dehydrogenase: Desaci_3246.

This pathway is Carbapenem biosynthesis - Desulfosporosinus acidiphilus.
KEGG pathway dai00332
Class: Metabolism > Biosynthesis of other secondary metabolites
